Organism: Halomicrobium mukohataei DSM 12286. Proteins placed by automatic annotation (unreviewed entries).

Sub-pathway: XMP from IMP
Step 1 of 1: IMP dehydrogenase (EC 1.1.1.205). Genes: guaB (Hmuk_2358, C7NY10)
  IMP + NAD(+) + H2O = XMP + NADH + H(+) [RHEA:11708]

Pathway: XMP biosynthesis via de novo pathway (purine metabolism) in Halomicrobium mukohataei DSM 12286.
